Kaladp0515s0081 targets (part 2 of 2)
Kalanchoe laxiflora, PlantRegMap

Method: promoter scan with the factor's binding motif, no further support

Genes with the motif in their promoter, continued:
Kaladp0053s0582, Kaladp0053s0600, Kaladp0053s0601, Kaladp0053s0610, Kaladp0053s0621, Kaladp0053s0632, Kaladp0053s0639, Kaladp0053s0646, Kaladp0053s0652, Kaladp0053s0661, Kaladp0053s0672, Kaladp0053s0687, Kaladp0053s0701, Kaladp0054s0031, Kaladp0054s0032, Kaladp0054s0035, Kaladp0054s0066, Kaladp0054s0072, Kaladp0054s0078, Kaladp0055s0042, Kaladp0055s0043, Kaladp0055s0045, Kaladp0055s0056, Kaladp0055s0059, Kaladp0055s0079,
Kaladp0055s0080, Kaladp0055s0101, Kaladp0055s0103, Kaladp0055s0110, Kaladp0055s0127, Kaladp0055s0136, Kaladp0055s0153, Kaladp0055s0179, Kaladp0055s0181, Kaladp0055s0182, Kaladp0055s0202, Kaladp0055s0208, Kaladp0055s0230, Kaladp0055s0239, Kaladp0055s0242, Kaladp0055s0245, Kaladp0055s0256, Kaladp0055s0282, Kaladp0055s0291, Kaladp0055s0292, Kaladp0055s0295, Kaladp0055s0298, Kaladp0055s0299, Kaladp0055s0304, Kaladp0055s0307,
Kaladp0055s0315, Kaladp0055s0321, Kaladp0055s0323, Kaladp0055s0324, Kaladp0055s0336, Kaladp0055s0366, Kaladp0055s0370, Kaladp0055s0373, Kaladp0055s0378, Kaladp0055s0385, Kaladp0055s0390, Kaladp0055s0396, Kaladp0055s0404, Kaladp0055s0411, Kaladp0055s0413, Kaladp0055s0425, Kaladp0055s0438, Kaladp0055s0439, Kaladp0055s0459, Kaladp0055s0462, Kaladp0055s0479, Kaladp0055s0501, Kaladp0055s0505, Kaladp0055s0541, Kaladp0055s0544,
Kaladp0056s0032, Kaladp0056s0038, Kaladp0056s0049, Kaladp0056s0051, Kaladp0056s0060, Kaladp0056s0079, Kaladp0056s0099, Kaladp0056s0117, Kaladp0056s0127, Kaladp0056s0129, Kaladp0056s0148, Kaladp0056s0152, Kaladp0057s0010, Kaladp0057s0012, Kaladp0057s0017, Kaladp0057s0026, Kaladp0057s0027, Kaladp0057s0049, Kaladp0057s0051, Kaladp0057s0083, Kaladp0057s0086, Kaladp0057s0094, Kaladp0057s0107, Kaladp0057s0119, Kaladp0057s0135,
Kaladp0057s0142, Kaladp0057s0149, Kaladp0057s0150, Kaladp0058s0002, Kaladp0058s0016, Kaladp0058s0017, Kaladp0058s0018, Kaladp0058s0022, Kaladp0058s0034, Kaladp0058s0038, Kaladp0058s0043, Kaladp0058s0044, Kaladp0058s0054, Kaladp0058s0057, Kaladp0058s0075, Kaladp0058s0076, Kaladp0058s0077, Kaladp0058s0080, Kaladp0058s0085, Kaladp0058s0088, Kaladp0058s0089, Kaladp0058s0092, Kaladp0058s0094, Kaladp0058s0097, Kaladp0058s0107,
Kaladp0058s0114, Kaladp0058s0133, Kaladp0058s0134, Kaladp0058s0139, Kaladp0058s0140, Kaladp0058s0141, Kaladp0058s0142, Kaladp0058s0143, Kaladp0058s0147, Kaladp0058s0151, Kaladp0058s0159, Kaladp0058s0161, Kaladp0058s0166, Kaladp0058s0167, Kaladp0058s0180, Kaladp0058s0181, Kaladp0058s0185, Kaladp0058s0186, Kaladp0058s0203, Kaladp0058s0211, Kaladp0058s0212, Kaladp0058s0231, Kaladp0058s0233, Kaladp0058s0234, Kaladp0058s0239,
Kaladp0058s0247, Kaladp0058s0259, Kaladp0058s0269, Kaladp0058s0283, Kaladp0058s0284, Kaladp0058s0286, Kaladp0058s0289, Kaladp0058s0290, Kaladp0058s0291, Kaladp0058s0318, Kaladp0058s0320, Kaladp0058s0321, Kaladp0058s0326, Kaladp0058s0327, Kaladp0058s0328, Kaladp0058s0332, Kaladp0058s0338, Kaladp0058s0366, Kaladp0058s0373, Kaladp0058s0391, Kaladp0058s0394, Kaladp0058s0400, Kaladp0058s0405, Kaladp0058s0409, Kaladp0058s0415,
Kaladp0058s0422, Kaladp0058s0423, Kaladp0058s0424, Kaladp0058s0430, Kaladp0058s0431, Kaladp0058s0458, Kaladp0058s0501, Kaladp0058s0512, Kaladp0058s0525, Kaladp0058s0544, Kaladp0058s0561, Kaladp0058s0572, Kaladp0058s0575, Kaladp0058s0584, Kaladp0058s0601, Kaladp0058s0607, Kaladp0058s0619, Kaladp0058s0621, Kaladp0058s0623, Kaladp0058s0651, Kaladp0058s0658, Kaladp0059s0013, Kaladp0059s0015, Kaladp0059s0017, Kaladp0059s0033,
Kaladp0059s0035, Kaladp0059s0036, Kaladp0059s0043, Kaladp0059s0071, Kaladp0059s0072, Kaladp0059s0074, Kaladp0059s0079, Kaladp0059s0085, Kaladp0059s0102, Kaladp0059s0104, Kaladp0059s0112, Kaladp0059s0115, Kaladp0059s0134, Kaladp0059s0146, Kaladp0059s0150, Kaladp0059s0161, Kaladp0059s0177, Kaladp0059s0186, Kaladp0059s0222, Kaladp0059s0240, Kaladp0059s0272, Kaladp0059s0274, Kaladp0059s0287, Kaladp0059s0307, Kaladp0059s0309,
Kaladp0059s0312, Kaladp0059s0320, Kaladp0059s0340, Kaladp0059s0344, Kaladp0059s0351, Kaladp0059s0359, Kaladp0060s0001, Kaladp0060s0002, Kaladp0060s0035, Kaladp0060s0045, Kaladp0060s0055, Kaladp0060s0061, Kaladp0060s0064, Kaladp0060s0066, Kaladp0060s0092, Kaladp0060s0129, Kaladp0060s0131, Kaladp0060s0144, Kaladp0060s0145, Kaladp0060s0167, Kaladp0060s0168, Kaladp0060s0174, Kaladp0060s0178, Kaladp0060s0181, Kaladp0060s0183,
Kaladp0060s0184, Kaladp0060s0195, Kaladp0060s0200, Kaladp0060s0204, Kaladp0060s0214, Kaladp0060s0215, Kaladp0060s0229, Kaladp0060s0230, Kaladp0060s0231, Kaladp0060s0248, Kaladp0060s0256, Kaladp0060s0259, Kaladp0060s0274, Kaladp0060s0275, Kaladp0060s0282, Kaladp0060s0287, Kaladp0060s0292, Kaladp0060s0293, Kaladp0060s0308, Kaladp0060s0312, Kaladp0060s0313, Kaladp0060s0319, Kaladp0060s0323, Kaladp0060s0343, Kaladp0060s0350,
Kaladp0060s0351, Kaladp0060s0356, Kaladp0060s0371, Kaladp0060s0391, Kaladp0060s0400, Kaladp0060s0409, Kaladp0060s0421, Kaladp0060s0435, Kaladp0060s0436, Kaladp0060s0457, Kaladp0060s0470, Kaladp0060s0475, Kaladp0060s0483, Kaladp0060s0485, Kaladp0060s0492, Kaladp0061s0010, Kaladp0061s0013, Kaladp0061s0017, Kaladp0061s0026, Kaladp0061s0040, Kaladp0061s0055, Kaladp0061s0069, Kaladp0061s0080, Kaladp0061s0098, Kaladp0061s0099,
Kaladp0061s0107, Kaladp0061s0118, Kaladp0061s0119, Kaladp0061s0126, Kaladp0061s0127, Kaladp0061s0131, Kaladp0061s0137, Kaladp0061s0181, Kaladp0062s0013, Kaladp0062s0017, Kaladp0062s0028, Kaladp0062s0044, Kaladp0062s0057, Kaladp0062s0058, Kaladp0062s0105, Kaladp0062s0114, Kaladp0062s0115, Kaladp0062s0130, Kaladp0062s0133, Kaladp0062s0146, Kaladp0062s0161, Kaladp0062s0162, Kaladp0062s0170, Kaladp0062s0172, Kaladp0062s0173,
Kaladp0062s0175, Kaladp0062s0186, Kaladp0062s0187, Kaladp0062s0201, Kaladp0062s0217, Kaladp0062s0225, Kaladp0062s0241, Kaladp0062s0243, Kaladp0063s0018, Kaladp0063s0019, Kaladp0063s0032, Kaladp0063s0057, Kaladp0064s0002, Kaladp0064s0020, Kaladp0064s0021, Kaladp0064s0025, Kaladp0064s0032, Kaladp0064s0048, Kaladp0064s0054, Kaladp0064s0094, Kaladp0064s0099, Kaladp0064s0105, Kaladp0064s0118, Kaladp0064s0126, Kaladp0064s0134,
Kaladp0064s0147, Kaladp0064s0153, Kaladp0064s0154, Kaladp0065s0011, Kaladp0065s0020, Kaladp0065s0039, Kaladp0065s0045, Kaladp0066s0016, Kaladp0066s0032, Kaladp0066s0033, Kaladp0066s0041, Kaladp0066s0055, Kaladp0066s0070, Kaladp0066s0092, Kaladp0066s0099, Kaladp0066s0106, Kaladp0067s0021, Kaladp0067s0022, Kaladp0067s0030, Kaladp0067s0041, Kaladp0067s0043, Kaladp0067s0048, Kaladp0067s0054, Kaladp0067s0066, Kaladp0067s0073,
Kaladp0067s0086, Kaladp0067s0092, Kaladp0067s0094, Kaladp0067s0095, Kaladp0067s0096, Kaladp0067s0097, Kaladp0067s0154, Kaladp0067s0166, Kaladp0067s0173, Kaladp0067s0183, Kaladp0067s0186, Kaladp0067s0220, Kaladp0067s0223, Kaladp0067s0226, Kaladp0067s0261, Kaladp0067s0269, Kaladp0067s0279, Kaladp0067s0296, Kaladp0067s0310, Kaladp0068s0002, Kaladp0068s0011, Kaladp0068s0023, Kaladp0068s0050, Kaladp0068s0069, Kaladp0068s0070,
Kaladp0068s0076, Kaladp0068s0077, Kaladp0068s0082, Kaladp0068s0098, Kaladp0068s0101, Kaladp0068s0125, Kaladp0068s0130, Kaladp0068s0133, Kaladp0068s0141, Kaladp0068s0143, Kaladp0068s0144, Kaladp0068s0149, Kaladp0068s0154, Kaladp0068s0177, Kaladp0068s0179, Kaladp0068s0189, Kaladp0068s0208, Kaladp0068s0210, Kaladp0068s0215, Kaladp0068s0227, Kaladp0068s0243, Kaladp0068s0259, Kaladp0068s0268, Kaladp0068s0271, Kaladp0068s0273,
Kaladp0068s0278, Kaladp0068s0279, Kaladp0068s0280, Kaladp0068s0312, Kaladp0068s0353, Kaladp0068s0358, Kaladp0068s0363, Kaladp0069s0010, Kaladp0069s0026, Kaladp0069s0027, Kaladp0069s0047, Kaladp0069s0067, Kaladp0069s0085, Kaladp0069s0090, Kaladp0069s0103, Kaladp0069s0108, Kaladp0069s0113, Kaladp0070s0009, Kaladp0070s0014, Kaladp0070s0016, Kaladp0070s0032, Kaladp0070s0039, Kaladp0070s0041, Kaladp0070s0046, Kaladp0070s0047,
Kaladp0070s0080, Kaladp0070s0081, Kaladp0070s0082, Kaladp0070s0085, Kaladp0070s0098, Kaladp0070s0103, Kaladp0070s0110, Kaladp0070s0120, Kaladp0070s0127, Kaladp0070s0139, Kaladp0070s0145, Kaladp0070s0148, Kaladp0070s0161, Kaladp0070s0188, Kaladp0071s0004, Kaladp0071s0014, Kaladp0071s0015, Kaladp0071s0016, Kaladp0071s0019, Kaladp0071s0020, Kaladp0071s0024, Kaladp0071s0029, Kaladp0071s0030, Kaladp0071s0035, Kaladp0071s0036,
Kaladp0071s0037, Kaladp0071s0049, Kaladp0071s0051, Kaladp0071s0053, Kaladp0071s0058, Kaladp0071s0071, Kaladp0071s0076, Kaladp0071s0086, Kaladp0071s0115, Kaladp0071s0117, Kaladp0071s0119, Kaladp0071s0146, Kaladp0071s0147, Kaladp0071s0169, Kaladp0071s0171, Kaladp0071s0184, Kaladp0071s0194, Kaladp0071s0197, Kaladp0071s0205, Kaladp0071s0216, Kaladp0071s0218, Kaladp0071s0227, Kaladp0071s0231, Kaladp0071s0232, Kaladp0071s0241,
Kaladp0071s0275, Kaladp0071s0297, Kaladp0071s0310, Kaladp0071s0324, Kaladp0071s0328, Kaladp0071s0331, Kaladp0071s0349, Kaladp0071s0364, Kaladp0071s0365, Kaladp0071s0367, Kaladp0071s0376, Kaladp0071s0399, Kaladp0071s0400, Kaladp0071s0422, Kaladp0071s0424, Kaladp0071s0431, Kaladp0072s0006, Kaladp0072s0018, Kaladp0072s0061, Kaladp0072s0062, Kaladp0072s0093, Kaladp0073s0006, Kaladp0073s0017, Kaladp0073s0034, Kaladp0073s0049,
Kaladp0073s0062, Kaladp0073s0120, Kaladp0073s0122, Kaladp0073s0136, Kaladp0074s0036, Kaladp0074s0040, Kaladp0074s0049, Kaladp0074s0053, Kaladp0074s0054, Kaladp0074s0055, Kaladp0074s0056, Kaladp0074s0061, Kaladp0075s0006, Kaladp0075s0016, Kaladp0075s0042, Kaladp0075s0043, Kaladp0075s0056, Kaladp0075s0070, Kaladp0076s0007, Kaladp0076s0013, Kaladp0076s0029, Kaladp0076s0030, Kaladp0076s0048, Kaladp0076s0062, Kaladp0076s0078,
Kaladp0076s0083, Kaladp0076s0089, Kaladp0076s0099, Kaladp0076s0134, Kaladp0076s0160, Kaladp0076s0214, Kaladp0076s0219, Kaladp0076s0223, Kaladp0076s0251, Kaladp0076s0253, Kaladp0076s0277, Kaladp0076s0284, Kaladp0076s0285, Kaladp0076s0287, Kaladp0076s0309, Kaladp0076s0339, Kaladp0076s0345, Kaladp0076s0348, Kaladp0076s0360, Kaladp0076s0370, Kaladp0076s0377, Kaladp0076s0379, Kaladp0076s0383, Kaladp0076s0392, Kaladp0076s0398,
Kaladp0076s0415, Kaladp0076s0426, Kaladp0078s0014, Kaladp0078s0023, Kaladp0078s0026, Kaladp0079s0022, Kaladp0079s0023, Kaladp0079s0024, Kaladp0079s0027, Kaladp0079s0052, Kaladp0079s0053, Kaladp0079s0062, Kaladp0079s0063, Kaladp0079s0064, Kaladp0079s0077, Kaladp0079s0088, Kaladp0079s0093, Kaladp0079s0096, Kaladp0079s0106, Kaladp0079s0119, Kaladp0079s0124, Kaladp0079s0130, Kaladp0079s0148, Kaladp0079s0154, Kaladp0079s0160,
Kaladp0079s0162, Kaladp0079s0163, Kaladp0079s0189, Kaladp0079s0193, Kaladp0080s0014, Kaladp0080s0015, Kaladp0080s0035, Kaladp0080s0039, Kaladp0080s0062, Kaladp0080s0066, Kaladp0080s0076, Kaladp0080s0078, Kaladp0080s0094, Kaladp0080s0111, Kaladp0080s0113, Kaladp0080s0122, Kaladp0080s0125, Kaladp0080s0128, Kaladp0080s0139, Kaladp0080s0141, Kaladp0080s0143, Kaladp0080s0156, Kaladp0080s0164, Kaladp0080s0165, Kaladp0081s0007,
Kaladp0081s0008, Kaladp0081s0034, Kaladp0081s0042, Kaladp0081s0043, Kaladp0081s0044, Kaladp0081s0049, Kaladp0081s0051, Kaladp0081s0056, Kaladp0081s0059, Kaladp0081s0061, Kaladp0081s0089, Kaladp0081s0090, Kaladp0081s0091, Kaladp0081s0102, Kaladp0081s0112, Kaladp0081s0132, Kaladp0081s0155, Kaladp0081s0156, Kaladp0081s0164, Kaladp0081s0172, Kaladp0081s0174, Kaladp0081s0184, Kaladp0081s0187, Kaladp0081s0194, Kaladp0081s0202,
Kaladp0081s0235, Kaladp0081s0243, Kaladp0081s0250, Kaladp0081s0259, Kaladp0081s0266, Kaladp0081s0273, Kaladp0081s0279, Kaladp0081s0280, Kaladp0081s0282, Kaladp0081s0283, Kaladp0081s0293, Kaladp0081s0301, Kaladp0081s0303, Kaladp0081s0304, Kaladp0081s0308, Kaladp0081s0312, Kaladp0081s0314, Kaladp0081s0323, Kaladp0081s0329, Kaladp0081s0330, Kaladp0081s0331, Kaladp0081s0338, Kaladp0081s0358, Kaladp0081s0373, Kaladp0081s0380,
Kaladp0081s0385, Kaladp0081s0386, Kaladp0081s0395, Kaladp0081s0396, Kaladp0081s0413, Kaladp0082s0010, Kaladp0082s0034, Kaladp0082s0037, Kaladp0082s0045, Kaladp0082s0047, Kaladp0082s0054, Kaladp0082s0080, Kaladp0082s0103, Kaladp0082s0110, Kaladp0082s0116, Kaladp0082s0140, Kaladp0082s0191, Kaladp0082s0192, Kaladp0082s0198, Kaladp0083s0010, Kaladp0083s0021, Kaladp0083s0041, Kaladp0083s0064, Kaladp0083s0071, Kaladp0083s0089,
Kaladp0083s0094, Kaladp0084s0020, Kaladp0084s0022, Kaladp0084s0046, Kaladp0084s0070, Kaladp0084s0075, Kaladp0084s0090, Kaladp0084s0098, Kaladp0084s0099, Kaladp0084s0102, Kaladp0085s0014, Kaladp0085s0036, Kaladp0085s0046, Kaladp0085s0064, Kaladp0085s0067, Kaladp0085s0070, Kaladp0085s0075, Kaladp0085s0081, Kaladp0085s0083, Kaladp0085s0099, Kaladp0085s0111, Kaladp0085s0127, Kaladp0085s0135, Kaladp0086s0022, Kaladp0086s0025,
Kaladp0086s0034, Kaladp0086s0035, Kaladp0086s0045, Kaladp0086s0047, Kaladp0086s0048, Kaladp0086s0052, Kaladp0086s0067, Kaladp0087s0022, Kaladp0087s0038, Kaladp0087s0054, Kaladp0087s0058, Kaladp0087s0068, Kaladp0087s0095, Kaladp0087s0104, Kaladp0087s0113, Kaladp0087s0114, Kaladp0087s0147, Kaladp0087s0150, Kaladp0087s0170, Kaladp0087s0174, Kaladp0087s0185, Kaladp0087s0187, Kaladp0088s0013, Kaladp0088s0020, Kaladp0088s0062,
Kaladp0088s0075, Kaladp0088s0078, Kaladp0088s0084, Kaladp0088s0089, Kaladp0088s0102, Kaladp0088s0109, Kaladp0088s0110, Kaladp0088s0113, Kaladp0088s0117, Kaladp0089s0001, Kaladp0089s0004, Kaladp0089s0005, Kaladp0089s0033, Kaladp0089s0042, Kaladp0089s0044, Kaladp0089s0071, Kaladp0089s0100, Kaladp0089s0121, Kaladp0089s0124, Kaladp0089s0125, Kaladp0089s0126, Kaladp0090s0013, Kaladp0090s0036, Kaladp0090s0042, Kaladp0090s0045,
Kaladp0090s0046, Kaladp0090s0047, Kaladp0090s0068, Kaladp0090s0076, Kaladp0090s0087, Kaladp0091s0001, Kaladp0091s0014, Kaladp0091s0021, Kaladp0091s0048, Kaladp0091s0052, Kaladp0091s0057, Kaladp0091s0062, Kaladp0091s0076, Kaladp0091s0078, Kaladp0091s0093, Kaladp0091s0097, Kaladp0091s0127, Kaladp0091s0132, Kaladp0091s0135, Kaladp0091s0143, Kaladp0091s0151, Kaladp0091s0152, Kaladp0091s0169, Kaladp0091s0171, Kaladp0091s0181,
Kaladp0091s0184, Kaladp0092s0011, Kaladp0092s0014, Kaladp0092s0018, Kaladp0092s0025, Kaladp0092s0027, Kaladp0092s0036, Kaladp0092s0078, Kaladp0092s0079, Kaladp0092s0085, Kaladp0092s0087, Kaladp0092s0089, Kaladp0092s0093, Kaladp0092s0117, Kaladp0092s0122, Kaladp0092s0139, Kaladp0092s0159, Kaladp0092s0163, Kaladp0092s0168, Kaladp0092s0169, Kaladp0092s0191, Kaladp0092s0204, Kaladp0092s0205, Kaladp0092s0208, Kaladp0092s0220,
Kaladp0092s0221, Kaladp0092s0232, Kaladp0092s0234, Kaladp0093s0017, Kaladp0093s0022, Kaladp0093s0032, Kaladp0093s0034, Kaladp0093s0041, Kaladp0093s0049, Kaladp0093s0060, Kaladp0093s0063, Kaladp0093s0080, Kaladp0093s0154, Kaladp0093s0158, Kaladp0093s0163, Kaladp0093s0178, Kaladp0094s0003, Kaladp0094s0020, Kaladp0094s0058, Kaladp0094s0078, Kaladp0094s0088, Kaladp0094s0090, Kaladp0094s0098, Kaladp0094s0099, Kaladp0094s0100,
Kaladp0094s0117, Kaladp0095s0018, Kaladp0095s0029, Kaladp0095s0038, Kaladp0095s0053, Kaladp0095s0060, Kaladp0095s0061, Kaladp0095s0062, Kaladp0095s0066, Kaladp0095s0092, Kaladp0095s0093, Kaladp0095s0097, Kaladp0095s0098, Kaladp0095s0102, Kaladp0095s0122, Kaladp0095s0131, Kaladp0095s0134, Kaladp0095s0142, Kaladp0095s0150, Kaladp0095s0153, Kaladp0095s0161, Kaladp0095s0163, Kaladp0095s0164, Kaladp0095s0178, Kaladp0095s0180,
Kaladp0095s0188, Kaladp0095s0191, Kaladp0095s0195, Kaladp0095s0197, Kaladp0095s0208, Kaladp0095s0214, Kaladp0095s0215, Kaladp0095s0225, Kaladp0095s0228, Kaladp0095s0231, Kaladp0095s0242, Kaladp0095s0247, Kaladp0095s0248, Kaladp0095s0251, Kaladp0095s0252, Kaladp0095s0261, Kaladp0095s0267, Kaladp0095s0276, Kaladp0095s0283, Kaladp0095s0293, Kaladp0095s0296, Kaladp0095s0312, Kaladp0095s0325, Kaladp0095s0332, Kaladp0095s0343,
Kaladp0095s0344, Kaladp0095s0356, Kaladp0095s0360, Kaladp0095s0382, Kaladp0095s0385, Kaladp0095s0390, Kaladp0095s0391, Kaladp0095s0392, Kaladp0095s0401, Kaladp0095s0402, Kaladp0095s0404, Kaladp0095s0405, Kaladp0095s0414, Kaladp0095s0429, Kaladp0095s0440, Kaladp0095s0454, Kaladp0095s0460, Kaladp0095s0466, Kaladp0095s0470, Kaladp0095s0482, Kaladp0095s0532, Kaladp0095s0539, Kaladp0095s0584, Kaladp0095s0589, Kaladp0095s0604,
Kaladp0095s0614, Kaladp0095s0623, Kaladp0095s0639, Kaladp0095s0654, Kaladp0095s0659, Kaladp0095s0665, Kaladp0095s0680, Kaladp0095s0687, Kaladp0095s0697, Kaladp0095s0699, Kaladp0095s0724, Kaladp0095s0725, Kaladp0095s0734, Kaladp0095s0756, Kaladp0095s0757, Kaladp0095s0759, Kaladp0095s0774, Kaladp0095s0779, Kaladp0095s0785, Kaladp0095s0822, Kaladp0095s0828, Kaladp0095s0832, Kaladp0095s0840, Kaladp0095s0844, Kaladp0095s0849,
Kaladp0095s0850, Kaladp0096s0018, Kaladp0096s0019, Kaladp0096s0024, Kaladp0096s0030, Kaladp0096s0039, Kaladp0096s0050, Kaladp0096s0051, Kaladp0096s0052, Kaladp0096s0056, Kaladp0096s0061, Kaladp0096s0063, Kaladp0096s0074, Kaladp0096s0089, Kaladp0096s0104, Kaladp0096s0105, Kaladp0096s0114, Kaladp0096s0119, Kaladp0096s0142, Kaladp0096s0160, Kaladp0098s0003, Kaladp0098s0014, Kaladp0098s0017, Kaladp0098s0018, Kaladp0098s0020,
Kaladp0098s0044, Kaladp0098s0045, Kaladp0098s0047, Kaladp0098s0054, Kaladp0098s0057, Kaladp0098s0075, Kaladp0098s0078, Kaladp0098s0082, Kaladp0098s0083, Kaladp0098s0092, Kaladp0098s0093, Kaladp0098s0105, Kaladp0098s0151, Kaladp0098s0160, Kaladp0098s0165, Kaladp0098s0171, Kaladp0098s0172, Kaladp0098s0177, Kaladp0098s0188, Kaladp0098s0206, Kaladp0098s0207, Kaladp0098s0212, Kaladp0098s0220, Kaladp0098s0221, Kaladp0098s0229,
Kaladp0098s0236, Kaladp0098s0237, Kaladp0098s0241, Kaladp0098s0254, Kaladp0099s0005, Kaladp0099s0050, Kaladp0099s0052, Kaladp0099s0053, Kaladp0099s0060, Kaladp0099s0074, Kaladp0099s0095, Kaladp0099s0116, Kaladp0099s0124, Kaladp0099s0125, Kaladp0100s0010, Kaladp0100s0017, Kaladp0100s0036, Kaladp0100s0038, Kaladp0100s0066, Kaladp0100s0067, Kaladp0100s0070, Kaladp0100s0093, Kaladp0100s0094, Kaladp0100s0108, Kaladp0101s0005,
Kaladp0101s0017, Kaladp0101s0027, Kaladp0101s0037, Kaladp0101s0038, Kaladp0101s0048, Kaladp0101s0061, Kaladp0101s0076, Kaladp0101s0078, Kaladp0101s0079, Kaladp0101s0092, Kaladp0101s0096, Kaladp0101s0106, Kaladp0101s0134, Kaladp0101s0135, Kaladp0101s0136, Kaladp0101s0155, Kaladp0101s0156, Kaladp0101s0164, Kaladp0101s0165, Kaladp0101s0181, Kaladp0101s0193, Kaladp0101s0198, Kaladp0101s0204, Kaladp0101s0210, Kaladp0101s0234,
Kaladp0101s0250, Kaladp0101s0252, Kaladp0101s0268, Kaladp0101s0274, Kaladp0101s0280, Kaladp0101s0281, Kaladp0101s0284, Kaladp0101s0288, Kaladp0101s0295, Kaladp0101s0319, Kaladp0102s0001, Kaladp0102s0028, Kaladp0102s0031, Kaladp0102s0033, Kaladp0102s0036, Kaladp0102s0038, Kaladp0102s0058, Kaladp0102s0060, Kaladp0102s0061, Kaladp0102s0067, Kaladp0102s0126, Kaladp0102s0131, Kaladp0102s0150, Kaladp0102s0160, Kaladp0102s0163,
Kaladp0103s0005, Kaladp0103s0009, Kaladp0103s0032, Kaladp0108s0001, Kaladp0110s0007, Kaladp0110s0012, Kaladp0114s0002, Kaladp0114s0009, Kaladp0114s0010, Kaladp0116s0001, Kaladp0131s0024, Kaladp0131s0037, Kaladp0138s0001, Kaladp0148s0001, Kaladp0151s0002, Kaladp0152s0007, Kaladp0152s0008, Kaladp0152s0011, Kaladp0152s0016, Kaladp0153s0002, Kaladp0158s0010, Kaladp0167s0003, Kaladp0168s0001, Kaladp0168s0007, Kaladp0168s0013,
Kaladp0168s0018, Kaladp0172s0024, Kaladp0172s0032, Kaladp0172s0034, Kaladp0177s0005, Kaladp0188s0001, Kaladp0192s0041, Kaladp0197s0005, Kaladp0208s0006, Kaladp0208s0009, Kaladp0208s0015, Kaladp0208s0021, Kaladp0213s0003, Kaladp0230s0008, Kaladp0232s0002, Kaladp0238s0001, Kaladp0247s0009, Kaladp0247s0015, Kaladp0250s0008, Kaladp0254s0010, Kaladp0254s0012, Kaladp0255s0004, Kaladp0255s0005, Kaladp0255s0009, Kaladp0255s0010,
Kaladp0262s0031, Kaladp0265s0001, Kaladp0266s0017, Kaladp0266s0031, Kaladp0268s0004, Kaladp0271s0002, Kaladp0277s0001, Kaladp0278s0004, Kaladp0278s0008, Kaladp0278s0035, Kaladp0278s0038, Kaladp0278s0039, Kaladp0292s0011, Kaladp0318s0006, Kaladp0319s0003, Kaladp0325s0002, Kaladp0325s0011, Kaladp0332s0004, Kaladp0337s0003, Kaladp0351s0007, Kaladp0351s0015, Kaladp0351s0018, Kaladp0351s0019, Kaladp0351s0027, Kaladp0351s0028,
Kaladp0370s0001, Kaladp0374s0002, Kaladp0375s0011, Kaladp0375s0019, Kaladp0395s0003, Kaladp0395s0025, Kaladp0395s0032, Kaladp0401s0002, Kaladp0418s0013, Kaladp0418s0030, Kaladp0418s0031, Kaladp0418s0035, Kaladp0424s0003, Kaladp0424s0005, Kaladp0427s0003, Kaladp0427s0022, Kaladp0427s0036, Kaladp0433s0002, Kaladp0442s0006, Kaladp0442s0016, Kaladp0442s0023, Kaladp0442s0024, Kaladp0442s0027, Kaladp0442s0028, Kaladp0442s0036,
Kaladp0442s0042, Kaladp0445s0001, Kaladp0457s0009, Kaladp0457s0010, Kaladp0457s0016, Kaladp0472s0003, Kaladp0472s0021, Kaladp0472s0025, Kaladp0476s0012, Kaladp0476s0013, Kaladp0476s0019, Kaladp0478s0001, Kaladp0488s0019, Kaladp0488s0022, Kaladp0489s0004, Kaladp0490s0010, Kaladp0490s0018, Kaladp0492s0002, Kaladp0493s0006, Kaladp0498s0001, Kaladp0498s0003, Kaladp0507s0001, Kaladp0514s0001, Kaladp0515s0020, Kaladp0515s0049,
Kaladp0515s0058, Kaladp0515s0065, Kaladp0515s0086, Kaladp0515s0096, Kaladp0515s0110, Kaladp0515s0125, Kaladp0515s0134, Kaladp0515s0145, Kaladp0515s0154, Kaladp0515s0156, Kaladp0515s0161, Kaladp0515s0182, Kaladp0515s0193, Kaladp0515s0195, Kaladp0515s0201, Kaladp0515s0202, Kaladp0515s0203, Kaladp0515s0206, Kaladp0515s0210, Kaladp0516s0001, Kaladp0516s0004, Kaladp0517s0004, Kaladp0518s0002, Kaladp0520s0005, Kaladp0520s0019,
Kaladp0533s0001, Kaladp0538s0001, Kaladp0538s0016, Kaladp0538s0018, Kaladp0538s0021, Kaladp0538s0024, Kaladp0543s0004, Kaladp0550s0005, Kaladp0550s0010, Kaladp0550s0012, Kaladp0550s0024, Kaladp0550s0027, Kaladp0550s0032, Kaladp0550s0033, Kaladp0550s0043, Kaladp0550s0044, Kaladp0550s0045, Kaladp0550s0058, Kaladp0550s0065, Kaladp0550s0066, Kaladp0550s0079, Kaladp0552s0001, Kaladp0552s0002, Kaladp0561s0002, Kaladp0561s0006,
Kaladp0561s0008, Kaladp0566s0004, Kaladp0577s0006, Kaladp0577s0007, Kaladp0577s0009, Kaladp0577s0012, Kaladp0577s0013, Kaladp0577s0018, Kaladp0577s0025, Kaladp0582s0001, Kaladp0587s0003, Kaladp0589s0002, Kaladp0589s0008, Kaladp0589s0013, Kaladp0593s0001, Kaladp0601s0002, Kaladp0606s0017, Kaladp0607s0024, Kaladp0607s0025, Kaladp0607s0032, Kaladp0607s0034, Kaladp0607s0039, Kaladp0607s0050, Kaladp0607s0057, Kaladp0608s0001,
Kaladp0608s0002, Kaladp0610s0003, Kaladp0630s0035, Kaladp0630s0037, Kaladp0630s0039, Kaladp0630s0044, Kaladp0630s0047, Kaladp0630s0051, Kaladp0630s0060, Kaladp0640s0004, Kaladp0651s0004, Kaladp0662s0004, Kaladp0666s0005, Kaladp0666s0009, Kaladp0666s0018, Kaladp0671s0006, Kaladp0671s0012, Kaladp0671s0016, Kaladp0671s0017, Kaladp0674s0029, Kaladp0674s0038, Kaladp0674s0039, Kaladp0674s0052, Kaladp0674s0057, Kaladp0674s0069,
Kaladp0674s0079, Kaladp0674s0087, Kaladp0674s0091, Kaladp0674s0101, Kaladp0674s0104, Kaladp0674s0111, Kaladp0674s0116, Kaladp0674s0118, Kaladp0674s0121, Kaladp0674s0128, Kaladp0674s0133, Kaladp0674s0152, Kaladp0674s0174, Kaladp0674s0191, Kaladp0693s0005, Kaladp0700s0001, Kaladp0728s0002, Kaladp0733s0001, Kaladp0734s0003, Kaladp0734s0004, Kaladp0740s0001, Kaladp0740s0006, Kaladp0747s0008, Kaladp0747s0020, Kaladp0748s0024,
Kaladp0748s0039, Kaladp0748s0043, Kaladp0756s0003, Kaladp0757s0001, Kaladp0769s0002, Kaladp0771s0001, Kaladp0772s0001, Kaladp0772s0002, Kaladp0773s0001, Kaladp0777s0001, Kaladp0791s0008, Kaladp0793s0001, Kaladp0803s0001, Kaladp0807s0005, Kaladp0808s0004, Kaladp0808s0019, Kaladp0808s0058, Kaladp0809s0004, Kaladp0809s0012, Kaladp0809s0024, Kaladp0809s0025, Kaladp0809s0044, Kaladp0809s0046, Kaladp0809s0068, Kaladp0809s0072,
Kaladp0809s0102, Kaladp0809s0105, Kaladp0809s0109, Kaladp0809s0113, Kaladp0809s0116, Kaladp0809s0122, Kaladp0809s0128, Kaladp0809s0138, Kaladp0809s0141, Kaladp0816s0001, Kaladp0821s0003, Kaladp0822s0022, Kaladp0822s0023, Kaladp0824s0003, Kaladp0824s0031, Kaladp0836s0001, Kaladp0836s0004, Kaladp0836s0008, Kaladp0839s0005, Kaladp0840s0014, Kaladp0840s0018, Kaladp0840s0032, Kaladp0842s0001, Kaladp0844s0029, Kaladp0863s0009,
Kaladp0863s0015, Kaladp0863s0021, Kaladp0863s0022, Kaladp0863s0034, Kaladp0867s0008, Kaladp0867s0025, Kaladp0867s0030, Kaladp0867s0033, Kaladp0867s0039, Kaladp0867s0044, Kaladp0867s0047, Kaladp0868s0007, Kaladp0868s0009, Kaladp0868s0023, Kaladp0868s0028, Kaladp0868s0029, Kaladp0868s0035, Kaladp0868s0042, Kaladp0871s0001, Kaladp0872s0032, Kaladp0877s0004, Kaladp0877s0005, Kaladp0878s0002, Kaladp0878s0005, Kaladp0878s0011,
Kaladp0878s0018, Kaladp0878s0021, Kaladp0878s0023, Kaladp0878s0025, Kaladp0878s0029, Kaladp0878s0037, Kaladp0878s0038, Kaladp0878s0045, Kaladp0878s0051, Kaladp0878s0054, Kaladp0881s0003, Kaladp0891s0004, Kaladp0891s0013, Kaladp0906s0004, Kaladp0906s0005, Kaladp0906s0006, Kaladp0909s0001, Kaladp0911s0015, Kaladp0912s0001, Kaladp0912s0009, Kaladp0912s0012, Kaladp0913s0001, Kaladp0913s0003, Kaladp0914s0002, Kaladp0914s0003,
Kaladp0921s0001, Kaladp0921s0002, Kaladp0921s0014, Kaladp0921s0015, Kaladp0921s0018, Kaladp0921s0021, Kaladp0926s0003, Kaladp0926s0007, Kaladp0926s0008, Kaladp0926s0010, Kaladp0930s0002, Kaladp0955s0003, Kaladp0955s0004, Kaladp0958s0004, Kaladp0964s0001, Kaladp0964s0006, Kaladp0964s0013, Kaladp0964s0019, Kaladp0964s0028, Kaladp0964s0029, Kaladp0967s0028, Kaladp0972s0007, Kaladp0972s0024, Kaladp0975s0001, Kaladp0977s0006,
Kaladp0977s0012, Kaladp0978s0001, Kaladp0979s0004, Kaladp0996s0008, Kaladp0998s0001, Kaladp0998s0002, Kaladp0998s0003, Kaladp1000s0001, Kaladp1000s0002, Kaladp1001s0006, Kaladp1006s0001, Kaladp1006s0004, Kaladp1006s0006, Kaladp1006s0007, Kaladp1006s0018, Kaladp1006s0022, Kaladp1006s0024, Kaladp1013s0001, Kaladp1015s0003, Kaladp1016s0008, Kaladp1050s0001, Kaladp1071s0004, Kaladp1071s0005, Kaladp1109s0007, Kaladp1109s0013,
Kaladp1113s0001, Kaladp1119s0002, Kaladp1128s0005, Kaladp1129s0006, Kaladp1129s0010, Kaladp1129s0016, Kaladp1129s0021, Kaladp1129s0023, Kaladp1129s0037, Kaladp1129s0043, Kaladp1129s0048, Kaladp1141s0004, Kaladp1144s0003, Kaladp1144s0005, Kaladp1144s0006, Kaladp1156s0006, Kaladp1182s0005, Kaladp1192s0001, Kaladp1192s0004, Kaladp1192s0008, Kaladp1198s0007, Kaladp1201s0006, Kaladp1201s0016, Kaladp1205s0001, Kaladp1205s0003,
Kaladp1207s0004, Kaladp1207s0005, Kaladp1216s0001, Kaladp1217s0001, Kaladp1221s0010, Kaladp1221s0012, Kaladp1221s0023, Kaladp1221s0029, Kaladp1221s0041, Kaladp1222s0007, Kaladp1222s0032, Kaladp1222s0038, Kaladp1222s0044, Kaladp1222s0049, Kaladp1222s0080, Kaladp1222s0085, Kaladp1228s0013, Kaladp1241s0001, Kaladp1244s0002, Kaladp1245s0001, Kaladp1246s0007, Kaladp1246s0017, Kaladp1262s0002, Kaladp1262s0003, Kaladp1262s0009,
Kaladp1279s0002, Kaladp1279s0004, Kaladp1279s0005, Kaladp1303s0001, Kaladp1303s0002, Kaladp1303s0003, Kaladp1304s0002, Kaladp1304s0006, Kaladp1304s0008, Kaladp1307s0001, Kaladp1310s0009, Kaladp1310s0012, Kaladp1310s0013, Kaladp1314s0016, Kaladp1314s0018, Kaladp1314s0019, Kaladp1316s0002, Kaladp1318s0001, Kaladp1319s0010, Kaladp1319s0026, Kaladp1322s0001, Kaladp1324s0016, Kaladp1324s0023, Kaladp1324s0030, Kaladp1324s0033,
Kaladp1324s0035, Kaladp1324s0038
